One subsystem of EMBL GEMs Brevundimonas vesicularis FDAARGOS 289, a genome-scale metabolic model of Brevundimonas vesicularis FDAARGOS 289: 19 reactions and 21 genes.
The model file names no subsystems; reactions are grouped by the subsystem or pathway that their identifiers have in BiGG, VMH, KEGG or MetaCyc, so a group may be only a fragment of its pathway.

reaction | equation | compartment | EC | gene rule | PMID
3-deoxy-D-arabino-heptulosonate 7-phosphate synthetase | D-Erythrose 4-phosphate + H2O + Phosphoenolpyruvate -> 2-Dehydro-3-deoxy-D-arabino-heptonate 7-phosphate + Phosphate | cytosol | 2.5.1.54 | CEP68_RS31875 | -
3-dehydroquinate synthase | 2-Dehydro-3-deoxy-D-arabino-heptonate 7-phosphate -> 3-Dehydroquinate + Phosphate | cytosol | 4.2.3.4 | aroB | -
3-dehydroquinate dehydratase, irreversible | 3-Dehydroquinate -> 3-Dehydroshikimate + H2O | cytosol | 4.2.1.10 | aroQ | -
Shikimate dehydrogenase | 3-Dehydroshikimate + H+ + NADPH <-> NADP+ + Shikimate | cytosol | 1.1.1.282 | WP_084375373.1 | -
Shikimate kinase | ATP + Shikimate -> ADP + H+ + Shikimate 5-phosphate | cytosol | 2.7.1.71 | CEP68_RS17970 | -
3-phosphoshikimate 1-carboxyvinyltransferase | Phosphoenolpyruvate + Shikimate 5-phosphate <-> 5-O-(1-Carboxyvinyl)-3-phosphoshikimate + Phosphate | cytosol | 2.5.1.19 | WP_066624141.1 | -
Chorismate synthase | 5-O-(1-Carboxyvinyl)-3-phosphoshikimate -> Chorismate + Phosphate | cytosol | 4.2.3.5 | aroC | -
Anthranilate synthase | Chorismate + L-Glutamine -> Anthranilate + L-Glutamate + H+ + Pyruvate | cytosol | 4.1.3.27 | CEP68_RS17120 and trpE | -
Anthranilate phosphoribosyltransferase | Anthranilate + 5-Phospho-alpha-D-ribose 1-diphosphate -> Diphosphate + N-(5-Phospho-D-ribosyl)anthranilate | cytosol | 2.4.2.18 | trpD | -
Phosphoribosylanthranilate isomerase (irreversible) | N-(5-Phospho-D-ribosyl)anthranilate -> 1-(2-Carboxyphenylamino)-1-deoxy-D-ribulose 5-phosphate | cytosol | 5.3.1.24 | CEP68_RS22470 | -
Indole-3-glycerol-phosphate synthase | 1-(2-Carboxyphenylamino)-1-deoxy-D-ribulose 5-phosphate + H+ -> C'-(3-Indolyl)-glycerol 3-phosphate + CO2 + H2O | cytosol | 4.1.1.48 | trpC | -
Tryptophan synthase (indoleglycerol phosphate) | C'-(3-Indolyl)-glycerol 3-phosphate + L-Serine -> Glyceraldehyde 3-phosphate + H2O + L-Tryptophan | cytosol | 4.2.1.20 | trpA and WP_088582912.1 | -
Tryptophan synthase (indoleglycerol phosphate) | C'-(3-Indolyl)-glycerol 3-phosphate -> Glyceraldehyde 3-phosphate + Indole | cytosol | 4.2.1.20 | trpA | -
Tryptophan synthase (indole) | Indole + L-Serine -> H2O + L-Tryptophan | cytosol | 4.2.1.20 | WP_088582912.1 | -
Phenylalanine transaminase | 2-Oxoglutarate + L-Phenylalanine <-> L-Glutamate + Phenylpyruvate | cytosol | 2.6.1.9 | CEP68_RS20290 or yczR or hisC or CEP68_RS32830 | -
Tyrosine transaminase | 2-Oxoglutarate + L-Tyrosine <-> 3-(4-Hydroxyphenyl)pyruvate + L-Glutamate | cytosol | 2.6.1.1, 2.6.1.5, 2.6.1.57 | yczR or hisC or CEP68_RS32830 | -
Chorismate mutase | Chorismate -> Prephenate | cytosol | 5.4.99.5 | CEP68_RS31885 or CEP68_RS31880 | -
Prephenate dehydrogenase | NAD+ + Prephenate -> 3-(4-Hydroxyphenyl)pyruvate + CO2 + NADH | cytosol | 1.3.1.12 | WP_066624141.1 or CEP68_RS30075 | -
Prephenate dehydratase | H+ + Prephenate -> CO2 + H2O + Phenylpyruvate | cytosol | 4.2.1.91 | CEP68_RS31885 or CEP68_RS31880 | -

Subsystem: Tyrosine, Tryptophan, and Phenylalanine Metabolism